L-kynurenine degradation in Branchiostoma lanceolatum

Class: Amino-acid degradation. Proteins placed by automatic annotation (unreviewed entries).

Sub-pathway: L-alanine and anthranilate from L-kynurenine
Step 1 of 1: kynureninase (EC 3.7.1.3). Genes: KYNU (BLAG_LOCUS23029, A0A8K0ADS0)
  3-hydroxy-L-kynurenine + H2O = 3-hydroxyanthranilate + L-alanine + H(+) [RHEA:25143]
  L-kynurenine + H2O = anthranilate + L-alanine + H(+) [RHEA:16813]

Sub-pathway: kynurenate from L-kynurenine
Step 1 of 2: kynurenine--oxoglutarate transaminase (EC 2.6.1.7); cysteine-S-conjugate beta-lyase (EC 4.4.1.13); kynurenine--glyoxylate transaminase (EC 2.6.1.63). Genes: KYAT3 (BLAG_LOCUS23394, A0A8K0ABC5)
  L-kynurenine + 2-oxoglutarate = kynurenate + L-glutamate + H2O [RHEA:65560]
  an S-substituted L-cysteine + H2O = a thiol + pyruvate + NH4(+) [RHEA:18121]
  L-kynurenine + glyoxylate = kynurenate + glycine + H2O [RHEA:65896]
  3-hydroxy-L-kynurenine + glyoxylate = xanthurenate + glycine + H2O [RHEA:65900]
